Organism: Beta vulgaris
Source: MapMan bin assignment (PLAZA 5.0)

Regulatory subunit beta (3):
EL10Ac9g22373, EL10Ac9g22567, EL10Ac8g20258

Regulatory subunit gamma (3):
EL10Ac6g13161, EL10Ac9g21705, EL10As4g23389

Regulatory subunit betagamma (1):
EL10Ac4g09404

MapMan bin: Protein modification > phosphorylation > CAMK protein kinase superfamily > SNF1-related SnRK1 kinase complex
Identifier: 18.4.5.1
Parent bin: Protein modification > phosphorylation > CAMK protein kinase superfamily
Child terms with annotated genes: Protein modification > phosphorylation > CAMK protein kinase superfamily > SNF1-related SnRK1 kinase complex > regulatory subunit beta (3); Protein modification > phosphorylation > CAMK protein kinase superfamily > SNF1-related SnRK1 kinase complex > regulatory subunit gamma (3); Protein modification > phosphorylation > CAMK protein kinase superfamily > SNF1-related SnRK1 kinase complex > regulatory subunit betagamma (1)
